Photosynthesis > photorespiration > glycerate kinase
Ostreococcus lucimarinus, MapMan bin assignment (Mercator4 X4, Ensembl Plants 39)

Identifier: 1.3.7
Parent bin: Photosynthesis > photorespiration

Genes assigned to this bin (1):
- OSTLU_41282 (hypothetical protein)
